Dekkera_bruxellensis (Yeast-Species-GEMs, models): Reactions with no subsystem (part 7 of 11)
Organism: Brettanomyces bruxellensis
1703 reactions and 399 genes.

- diglyceride (1-16:0, 2-18:1) [mitochondrial membrane] <-> diglyceride (1-16:0, 2-18:1) [cytoplasm]. diglyceride (1-16:0, 2-18:1) transport, mitochondrial membrane-cytoplasm, no gene assigned.
- diglyceride (1-16:1, 2-18:1) [nucleus] <-> diglyceride (1-16:1, 2-18:1) [cytoplasm]. diglyceride (1-16:1, 2-18:1) transport, nucleus-cytoplasm, no gene assigned.
- diglyceride (1-16:1, 2-18:1) [cytoplasm] <-> diglyceride (1-16:1, 2-18:1) [endoplasmic reticulum membrane]. diglyceride (1-16:1, 2-18:1) transport, cytoplasm-ER membrane, no gene assigned.
- diglyceride (1-16:1, 2-18:1) [endoplasmic reticulum membrane] <-> diglyceride (1-16:1, 2-18:1) [Golgi membrane]. diglyceride (1-16:1, 2-18:1) transport, ER membrane-Golgi membrane, no gene assigned.
- diglyceride (1-16:1, 2-18:1) [endoplasmic reticulum membrane] -> 0.592944 diglyceride backbone [endoplasmic reticulum membrane] + 0.254413 C16:1 chain [cytoplasm] + 0.282467 C18:1 chain [cytoplasm]. diglyceride (1-16:1, 2-18:1) [endoplasmic reticulum membrane] SLIME rxn, no gene assigned. NOTES: pseudo-reaction part of the SLIMEr formalism (PR #112); units in mg/gDWh
- diglyceride (1-16:1, 2-18:1) [cytoplasm] <-> diglyceride (1-16:1, 2-18:1) [lipid particle]. diglyceride (1-16:1, 2-18:1) transport, cytoplasm-lipid particle, no gene assigned.
- diglyceride (1-16:1, 2-18:1) [mitochondrial membrane] <-> diglyceride (1-16:1, 2-18:1) [cytoplasm]. diglyceride (1-16:1, 2-18:1) transport, mitochondrial membrane-cytoplasm, no gene assigned.
- diglyceride (1-18:0, 2-18:1) [nucleus] <-> diglyceride (1-18:0, 2-18:1) [cytoplasm]. diglyceride (1-18:0, 2-18:1) transport, nucleus-cytoplasm, no gene assigned.
- diglyceride (1-18:0, 2-18:1) [cytoplasm] <-> diglyceride (1-18:0, 2-18:1) [endoplasmic reticulum membrane]. diglyceride (1-18:0, 2-18:1) transport, cytoplasm-ER membrane, no gene assigned.
- diglyceride (1-18:0, 2-18:1) [endoplasmic reticulum membrane] <-> diglyceride (1-18:0, 2-18:1) [Golgi membrane]. diglyceride (1-18:0, 2-18:1) transport, ER membrane-Golgi membrane, no gene assigned.
- diglyceride (1-18:0, 2-18:1) [endoplasmic reticulum membrane] -> 0.623014 diglyceride backbone [endoplasmic reticulum membrane] + 0.284483 C18:0 chain [cytoplasm] + 0.282467 C18:1 chain [cytoplasm]. diglyceride (1-18:0, 2-18:1) [endoplasmic reticulum membrane] SLIME rxn, no gene assigned. NOTES: pseudo-reaction part of the SLIMEr formalism (PR #112); units in mg/gDWh
- diglyceride (1-18:0, 2-18:1) [cytoplasm] <-> diglyceride (1-18:0, 2-18:1) [lipid particle]. diglyceride (1-18:0, 2-18:1) transport, cytoplasm-lipid particle, no gene assigned.
- diglyceride (1-18:1, 2-18:1) [nucleus] <-> diglyceride (1-18:1, 2-18:1) [cytoplasm]. diglyceride (1-18:1, 2-18:1) transport, nucleus-cytoplasm, no gene assigned.
- diglyceride (1-18:1, 2-18:1) [cytoplasm] <-> diglyceride (1-18:1, 2-18:1) [endoplasmic reticulum membrane]. diglyceride (1-18:1, 2-18:1) transport, cytoplasm-ER membrane, no gene assigned.
- diglyceride (1-18:1, 2-18:1) [endoplasmic reticulum membrane] <-> diglyceride (1-18:1, 2-18:1) [Golgi membrane]. diglyceride (1-18:1, 2-18:1) transport, ER membrane-Golgi membrane, no gene assigned.
- diglyceride (1-18:1, 2-18:1) [endoplasmic reticulum membrane] -> 0.620998 diglyceride backbone [endoplasmic reticulum membrane] + 0.564934 C18:1 chain [cytoplasm]. diglyceride (1-18:1, 2-18:1) [endoplasmic reticulum membrane] SLIME rxn, no gene assigned. NOTES: pseudo-reaction part of the SLIMEr formalism (PR #112); units in mg/gDWh
- diglyceride (1-18:1, 2-18:1) [cytoplasm] <-> diglyceride (1-18:1, 2-18:1) [lipid particle]. diglyceride (1-18:1, 2-18:1) transport, cytoplasm-lipid particle, no gene assigned.
- H2O [cytoplasm] <-> H2O [vacuolar membrane]. H2O transport, cytoplasm-vacuolar membrane, no gene assigned. MetaNetX MNXR98641.
- phosphate [cytoplasm] <-> phosphate [vacuolar membrane]. phosphate transport, cytoplasm-vacuolar membrane, encoded by A0A3F2XXB0_DEKBR. MetaNetX MNXR102871.
- H+ [cytoplasm] <-> H+ [vacuolar membrane]. H+ transport, cytoplasm-vacuolar membrane, no gene assigned. MetaNetX MNXR100765.
- ATP [cytoplasm] <-> ATP [vacuolar membrane]. ATP transport, cytoplasm-vacuolar membrane, no gene assigned. MetaNetX MNXR96140.
- ADP [cytoplasm] <-> ADP [vacuolar membrane]. ADP transport, cytoplasm-vacuolar membrane, no gene assigned. MetaNetX MNXR95484.
- CO2 [cytoplasm] <-> CO2 [vacuolar membrane]. carbon dioxide transport, cytoplasm-vacuolar membrane, no gene assigned. MetaNetX MNXR96810.
- 1-phosphatidyl-1D-myo-inositol 3,5-bisphosphate (1-16:0, 2-16:1) [vacuolar membrane] <-> 1-phosphatidyl-1D-myo-inositol 3,5-bisphosphate (1-16:0, 2-16:1) [cytoplasm]. 1-phosphatidyl-1D-myo-inositol 3,5-bisphosphate (1-16:0, 2-16:1) transport, vacuolar membrane-cytoplasm, no gene assigned.
- 1-phosphatidyl-1D-myo-inositol 3,5-bisphosphate (1-16:1, 2-16:1) [vacuolar membrane] <-> 1-phosphatidyl-1D-myo-inositol 3,5-bisphosphate (1-16:1, 2-16:1) [cytoplasm]. 1-phosphatidyl-1D-myo-inositol 3,5-bisphosphate (1-16:1, 2-16:1) transport, vacuolar membrane-cytoplasm, no gene assigned.
- 1-phosphatidyl-1D-myo-inositol 3,5-bisphosphate (1-18:0, 2-16:1) [vacuolar membrane] <-> 1-phosphatidyl-1D-myo-inositol 3,5-bisphosphate (1-18:0, 2-16:1) [cytoplasm]. 1-phosphatidyl-1D-myo-inositol 3,5-bisphosphate (1-18:0, 2-16:1) transport, vacuolar membrane-cytoplasm, no gene assigned.
- 1-phosphatidyl-1D-myo-inositol 3,5-bisphosphate (1-18:1, 2-16:1) [vacuolar membrane] <-> 1-phosphatidyl-1D-myo-inositol 3,5-bisphosphate (1-18:1, 2-16:1) [cytoplasm]. 1-phosphatidyl-1D-myo-inositol 3,5-bisphosphate (1-18:1, 2-16:1) transport, vacuolar membrane-cytoplasm, no gene assigned.
- 1-phosphatidyl-1D-myo-inositol 3,5-bisphosphate (1-16:0, 2-18:1) [vacuolar membrane] <-> 1-phosphatidyl-1D-myo-inositol 3,5-bisphosphate (1-16:0, 2-18:1) [cytoplasm]. 1-phosphatidyl-1D-myo-inositol 3,5-bisphosphate (1-16:0, 2-18:1) transport, vacuolar membrane-cytoplasm, no gene assigned.
- 1-phosphatidyl-1D-myo-inositol 3,5-bisphosphate (1-16:1, 2-18:1) [vacuolar membrane] <-> 1-phosphatidyl-1D-myo-inositol 3,5-bisphosphate (1-16:1, 2-18:1) [cytoplasm]. 1-phosphatidyl-1D-myo-inositol 3,5-bisphosphate (1-16:1, 2-18:1) transport, vacuolar membrane-cytoplasm, no gene assigned.
- 1-phosphatidyl-1D-myo-inositol 3,5-bisphosphate (1-18:0, 2-18:1) [vacuolar membrane] <-> 1-phosphatidyl-1D-myo-inositol 3,5-bisphosphate (1-18:0, 2-18:1) [cytoplasm]. 1-phosphatidyl-1D-myo-inositol 3,5-bisphosphate (1-18:0, 2-18:1) transport, vacuolar membrane-cytoplasm, no gene assigned.
- 1-phosphatidyl-1D-myo-inositol 3,5-bisphosphate (1-18:1, 2-18:1) [vacuolar membrane] <-> 1-phosphatidyl-1D-myo-inositol 3,5-bisphosphate (1-18:1, 2-18:1) [cytoplasm]. 1-phosphatidyl-1D-myo-inositol 3,5-bisphosphate (1-18:1, 2-18:1) transport, vacuolar membrane-cytoplasm, no gene assigned.
- H2O [cytoplasm] <-> H2O [Golgi membrane]. H2O transport, cytoplasm-Golgi membrane, no gene assigned. MetaNetX MNXR98641.
- phosphate [cytoplasm] <-> phosphate [Golgi membrane]. phosphate transport, cytoplasm-Golgi membrane, no gene assigned. MetaNetX MNXR102871.
- H+ [cytoplasm] <-> H+ [Golgi membrane]. H+ transport, cytoplasm-Golgi membrane, no gene assigned. MetaNetX MNXR100765.
- CO2 [cytoplasm] <-> CO2 [Golgi membrane]. carbon dioxide transport, cytoplasm-Golgi membrane, no gene assigned. MetaNetX MNXR96810.
- ATP [cytoplasm] <-> ATP [Golgi membrane]. ATP transport, cytoplasm-Golgi membrane, no gene assigned. MetaNetX MNXR96140.
- ADP [cytoplasm] <-> ADP [Golgi membrane]. ADP transport, cytoplasm-Golgi membrane, no gene assigned. MetaNetX MNXR95484.
- H2O [cytoplasm] <-> H2O [mitochondrial membrane]. H2O transport, cytoplasm-mitochondrial membrane, no gene assigned. MetaNetX MNXR98641.
- CO2 [cytoplasm] <-> CO2 [mitochondrial membrane]. carbon dioxide transport, cytoplasm-mitochondrial membrane, no gene assigned. MetaNetX MNXR96810.
- palmitoleoyl-CoA(4-) [cytoplasm] <-> palmitoleoyl-CoA(4-) [mitochondrial membrane]. palmitoleoyl-CoA transport, cytoplasm-mitochondrial membrane, no gene assigned.
- 1-acylglycerophosphocholine (16:0) + palmitoleoyl-CoA(4-) -> phosphatidylcholine (1-16:0, 2-16:1) + CoA in the mitochondrial membrane. lysoPC acyltransferase (1-16:0, 2-16:1), mitochondrial membrane, no gene assigned.
- phosphatidylcholine (1-16:0, 2-16:1) [endoplasmic reticulum membrane] <-> phosphatidylcholine (1-16:0, 2-16:1) [mitochondrial membrane]. phosphatidylcholine (1-16:0, 2-16:1) transport, ER membrane-mitochondrial membrane, no gene assigned.
- 1-acylglycerophosphocholine (16:1) + palmitoleoyl-CoA(4-) -> phosphatidylcholine (1-16:1, 2-16:1) + CoA in the mitochondrial membrane. lysoPC acyltransferase (1-16:1, 2-16:1), mitochondrial membrane, no gene assigned.
- phosphatidylcholine (1-16:1, 2-16:1) [endoplasmic reticulum membrane] <-> phosphatidylcholine (1-16:1, 2-16:1) [mitochondrial membrane]. phosphatidylcholine (1-16:1, 2-16:1) transport, ER membrane-mitochondrial membrane, no gene assigned.
- 1-acylglycerophosphocholine (18:0) + palmitoleoyl-CoA(4-) -> phosphatidylcholine (1-18:0, 2-16:1) + CoA in the mitochondrial membrane. lysoPC acyltransferase (1-18:0, 2-16:1), mitochondrial membrane, no gene assigned.
- phosphatidylcholine (1-18:0, 2-16:1) [endoplasmic reticulum membrane] <-> phosphatidylcholine (1-18:0, 2-16:1) [mitochondrial membrane]. phosphatidylcholine (1-18:0, 2-16:1) transport, ER membrane-mitochondrial membrane, no gene assigned.
- 1-acylglycerophosphocholine (18:1) + palmitoleoyl-CoA(4-) -> phosphatidylcholine (1-18:1, 2-16:1) + CoA in the mitochondrial membrane. lysoPC acyltransferase (1-18:1, 2-16:1), mitochondrial membrane, no gene assigned.
- phosphatidylcholine (1-18:1, 2-16:1) [endoplasmic reticulum membrane] <-> phosphatidylcholine (1-18:1, 2-16:1) [mitochondrial membrane]. phosphatidylcholine (1-18:1, 2-16:1) transport, ER membrane-mitochondrial membrane, no gene assigned.
- oleoyl-CoA [cytoplasm] <-> oleoyl-CoA [mitochondrial membrane]. oleoyl-CoA transport, cytoplasm-mitochondrial membrane, no gene assigned. MetaNetX MNXR128426.
- 1-acylglycerophosphocholine (16:0) + oleoyl-CoA -> phosphatidylcholine (1-16:0, 2-18:1) + CoA in the mitochondrial membrane. lysoPC acyltransferase (1-16:0, 2-18:1), mitochondrial membrane, no gene assigned.
- phosphatidylcholine (1-16:0, 2-18:1) [endoplasmic reticulum membrane] <-> phosphatidylcholine (1-16:0, 2-18:1) [mitochondrial membrane]. phosphatidylcholine (1-16:0, 2-18:1) transport, ER membrane-mitochondrial membrane, no gene assigned.
- 1-acylglycerophosphocholine (16:1) + oleoyl-CoA -> phosphatidylcholine (1-16:1, 2-18:1) + CoA in the mitochondrial membrane. lysoPC acyltransferase (1-16:1, 2-18:1), mitochondrial membrane, no gene assigned.
- phosphatidylcholine (1-16:1, 2-18:1) [endoplasmic reticulum membrane] <-> phosphatidylcholine (1-16:1, 2-18:1) [mitochondrial membrane]. phosphatidylcholine (1-16:1, 2-18:1) transport, ER membrane-mitochondrial membrane, no gene assigned.
- 1-acylglycerophosphocholine (18:0) + oleoyl-CoA -> phosphatidylcholine (1-18:0, 2-18:1) + CoA in the mitochondrial membrane. lysoPC acyltransferase (1-18:0, 2-18:1), mitochondrial membrane, no gene assigned.
- phosphatidylcholine (1-18:0, 2-18:1) [endoplasmic reticulum membrane] <-> phosphatidylcholine (1-18:0, 2-18:1) [mitochondrial membrane]. phosphatidylcholine (1-18:0, 2-18:1) transport, ER membrane-mitochondrial membrane, no gene assigned.
- 1-acylglycerophosphocholine (18:1) + oleoyl-CoA -> phosphatidylcholine (1-18:1, 2-18:1) + CoA in the mitochondrial membrane. lysoPC acyltransferase (1-18:1, 2-18:1), mitochondrial membrane, no gene assigned.
- phosphatidylcholine (1-18:1, 2-18:1) [endoplasmic reticulum membrane] <-> phosphatidylcholine (1-18:1, 2-18:1) [mitochondrial membrane]. phosphatidylcholine (1-18:1, 2-18:1) transport, ER membrane-mitochondrial membrane, no gene assigned.
- CoA [mitochondrial membrane] <-> CoA [cytoplasm]. coenzyme A transport, mitochondrial membrane-cytoplasm, encoded by A0A3F2XYF7_DEKBR. MetaNetX MNXR96815.
- triglyceride (1-16:0, 2-16:1, 3-16:0) [endoplasmic reticulum membrane] <-> triglyceride (1-16:0, 2-16:1, 3-16:0) [lipid particle]. TAG (1-16:0, 2-16:1, 3-16:0) transport, ER membrane-lipid particle, no gene assigned.
- triglyceride (1-16:0, 2-16:1, 3-16:1) [endoplasmic reticulum membrane] <-> triglyceride (1-16:0, 2-16:1, 3-16:1) [lipid particle]. TAG (1-16:0, 2-16:1, 3-16:1) transport, ER membrane-lipid particle, no gene assigned.
- triglyceride (1-16:0, 2-16:1, 3-18:0) [endoplasmic reticulum membrane] <-> triglyceride (1-16:0, 2-16:1, 3-18:0) [lipid particle]. TAG (1-16:0, 2-16:1, 3-18:0) transport, ER membrane-lipid particle, no gene assigned.
- triglyceride (1-16:0, 2-16:1, 3-18:1) [endoplasmic reticulum membrane] <-> triglyceride (1-16:0, 2-16:1, 3-18:1) [lipid particle]. TAG (1-16:0, 2-16:1, 3-18:1) transport, ER membrane-lipid particle, no gene assigned.
- triglyceride (1-16:1, 2-16:1, 3-16:0) [endoplasmic reticulum membrane] <-> triglyceride (1-16:1, 2-16:1, 3-16:0) [lipid particle]. TAG (1-16:1, 2-16:1, 3-16:0) transport, ER membrane-lipid particle, no gene assigned.
- triglyceride (1-16:1, 2-16:1, 3-16:1) [endoplasmic reticulum membrane] <-> triglyceride (1-16:1, 2-16:1, 3-16:1) [lipid particle]. TAG (1-16:1, 2-16:1, 3-16:1) transport, ER membrane-lipid particle, no gene assigned.
- triglyceride (1-16:1, 2-16:1, 3-18:0) [endoplasmic reticulum membrane] <-> triglyceride (1-16:1, 2-16:1, 3-18:0) [lipid particle]. TAG (1-16:1, 2-16:1, 3-18:0) transport, ER membrane-lipid particle, no gene assigned.
- triglyceride (1-16:1, 2-16:1, 3-18:1) [endoplasmic reticulum membrane] <-> triglyceride (1-16:1, 2-16:1, 3-18:1) [lipid particle]. TAG (1-16:1, 2-16:1, 3-18:1) transport, ER membrane-lipid particle, no gene assigned.
- triglyceride (1-18:0, 2-16:1, 3-16:0) [endoplasmic reticulum membrane] <-> triglyceride (1-18:0, 2-16:1, 3-16:0) [lipid particle]. TAG (1-18:0, 2-16:1, 3-16:0) transport, ER membrane-lipid particle, no gene assigned.
- triglyceride (1-18:0, 2-16:1, 3-16:1) [endoplasmic reticulum membrane] <-> triglyceride (1-18:0, 2-16:1, 3-16:1) [lipid particle]. TAG (1-18:0, 2-16:1, 3-16:1) transport, ER membrane-lipid particle, no gene assigned.
- triglyceride (1-18:0, 2-16:1, 3-18:0) [endoplasmic reticulum membrane] <-> triglyceride (1-18:0, 2-16:1, 3-18:0) [lipid particle]. TAG (1-18:0, 2-16:1, 3-18:0) transport, ER membrane-lipid particle, no gene assigned.
- triglyceride (1-18:0, 2-16:1, 3-18:1) [endoplasmic reticulum membrane] <-> triglyceride (1-18:0, 2-16:1, 3-18:1) [lipid particle]. TAG (1-18:0, 2-16:1, 3-18:1) transport, ER membrane-lipid particle, no gene assigned.
- triglyceride (1-18:1, 2-16:1, 3-16:0) [endoplasmic reticulum membrane] <-> triglyceride (1-18:1, 2-16:1, 3-16:0) [lipid particle]. TAG (1-18:1, 2-16:1, 3-16:0) transport, ER membrane-lipid particle, no gene assigned.
- triglyceride (1-18:1, 2-16:1, 3-16:1) [endoplasmic reticulum membrane] <-> triglyceride (1-18:1, 2-16:1, 3-16:1) [lipid particle]. TAG (1-18:1, 2-16:1, 3-16:1) transport, ER membrane-lipid particle, no gene assigned.
- triglyceride (1-18:1, 2-16:1, 3-18:0) [endoplasmic reticulum membrane] <-> triglyceride (1-18:1, 2-16:1, 3-18:0) [lipid particle]. TAG (1-18:1, 2-16:1, 3-18:0) transport, ER membrane-lipid particle, no gene assigned.
- triglyceride (1-18:1, 2-16:1, 3-18:1) [endoplasmic reticulum membrane] <-> triglyceride (1-18:1, 2-16:1, 3-18:1) [lipid particle]. TAG (1-18:1, 2-16:1, 3-18:1) transport, ER membrane-lipid particle, no gene assigned.
- triglyceride (1-16:0, 2-18:1, 3-16:0) [endoplasmic reticulum membrane] <-> triglyceride (1-16:0, 2-18:1, 3-16:0) [lipid particle]. TAG (1-16:0, 2-18:1, 3-16:0) transport, ER membrane-lipid particle, no gene assigned.
- triglyceride (1-16:0, 2-18:1, 3-16:1) [endoplasmic reticulum membrane] <-> triglyceride (1-16:0, 2-18:1, 3-16:1) [lipid particle]. TAG (1-16:0, 2-18:1, 3-16:1) transport, ER membrane-lipid particle, no gene assigned.
- triglyceride (1-16:0, 2-18:1, 3-18:0) [endoplasmic reticulum membrane] <-> triglyceride (1-16:0, 2-18:1, 3-18:0) [lipid particle]. TAG (1-16:0, 2-18:1, 3-18:0) transport, ER membrane-lipid particle, no gene assigned.
- triglyceride (1-16:0, 2-18:1, 3-18:1) [endoplasmic reticulum membrane] <-> triglyceride (1-16:0, 2-18:1, 3-18:1) [lipid particle]. TAG (1-16:0, 2-18:1, 3-18:1) transport, ER membrane-lipid particle, no gene assigned.
- triglyceride (1-16:1, 2-18:1, 3-16:0) [endoplasmic reticulum membrane] <-> triglyceride (1-16:1, 2-18:1, 3-16:0) [lipid particle]. TAG (1-16:1, 2-18:1, 3-16:0) transport, ER membrane-lipid particle, no gene assigned.
- triglyceride (1-16:1, 2-18:1, 3-16:1) [endoplasmic reticulum membrane] <-> triglyceride (1-16:1, 2-18:1, 3-16:1) [lipid particle]. TAG (1-16:1, 2-18:1, 3-16:1) transport, ER membrane-lipid particle, no gene assigned.
- triglyceride (1-16:1, 2-18:1, 3-18:0) [endoplasmic reticulum membrane] <-> triglyceride (1-16:1, 2-18:1, 3-18:0) [lipid particle]. TAG (1-16:1, 2-18:1, 3-18:0) transport, ER membrane-lipid particle, no gene assigned.
- triglyceride (1-16:1, 2-18:1, 3-18:1) [endoplasmic reticulum membrane] <-> triglyceride (1-16:1, 2-18:1, 3-18:1) [lipid particle]. TAG (1-16:1, 2-18:1, 3-18:1) transport, ER membrane-lipid particle, no gene assigned.
- triglyceride (1-18:0, 2-18:1, 3-16:0) [endoplasmic reticulum membrane] <-> triglyceride (1-18:0, 2-18:1, 3-16:0) [lipid particle]. TAG (1-18:0, 2-18:1, 3-16:0) transport, ER membrane-lipid particle, no gene assigned.
- triglyceride (1-18:0, 2-18:1, 3-16:1) [endoplasmic reticulum membrane] <-> triglyceride (1-18:0, 2-18:1, 3-16:1) [lipid particle]. TAG (1-18:0, 2-18:1, 3-16:1) transport, ER membrane-lipid particle, no gene assigned.
- triglyceride (1-18:0, 2-18:1, 3-18:0) [endoplasmic reticulum membrane] <-> triglyceride (1-18:0, 2-18:1, 3-18:0) [lipid particle]. TAG (1-18:0, 2-18:1, 3-18:0) transport, ER membrane-lipid particle, no gene assigned.
- triglyceride (1-18:0, 2-18:1, 3-18:1) [endoplasmic reticulum membrane] <-> triglyceride (1-18:0, 2-18:1, 3-18:1) [lipid particle]. TAG (1-18:0, 2-18:1, 3-18:1) transport, ER membrane-lipid particle, no gene assigned.
- triglyceride (1-18:1, 2-18:1, 3-16:0) [endoplasmic reticulum membrane] <-> triglyceride (1-18:1, 2-18:1, 3-16:0) [lipid particle]. TAG (1-18:1, 2-18:1, 3-16:0) transport, ER membrane-lipid particle, no gene assigned.
- triglyceride (1-18:1, 2-18:1, 3-16:1) [endoplasmic reticulum membrane] <-> triglyceride (1-18:1, 2-18:1, 3-16:1) [lipid particle]. TAG (1-18:1, 2-18:1, 3-16:1) transport, ER membrane-lipid particle, no gene assigned.
- triglyceride (1-18:1, 2-18:1, 3-18:0) [endoplasmic reticulum membrane] <-> triglyceride (1-18:1, 2-18:1, 3-18:0) [lipid particle]. TAG (1-18:1, 2-18:1, 3-18:0) transport, ER membrane-lipid particle, no gene assigned.
- triglyceride (1-18:1, 2-18:1, 3-18:1) [endoplasmic reticulum membrane] <-> triglyceride (1-18:1, 2-18:1, 3-18:1) [lipid particle]. TAG (1-18:1, 2-18:1, 3-18:1) transport, ER membrane-lipid particle, no gene assigned.
- ergosteryl palmitoleate [endoplasmic reticulum membrane] <-> ergosteryl palmitoleate [lipid particle]. ergosteryl palmitoleate transport, ER membrane-lipid particle, no gene assigned.
- ergosteryl oleate [endoplasmic reticulum membrane] <-> ergosteryl oleate [lipid particle]. ergosteryl oleate transport, ER membrane-lipid particle, no gene assigned.
- episteryl palmitoleate [endoplasmic reticulum membrane] <-> episteryl palmitoleate [lipid particle]. episteryl palmitoleate transport, ER membrane-lipid particle, no gene assigned.
- H2O + episteryl palmitoleate -> H+ + palmitoleate + episterol in the lipid particle. episteryl ester hydrolase (16:1), lipid particle (EC 3.1.1.13), encoded by A0A3F2Y5C9_DEKBR.
- episteryl oleate [endoplasmic reticulum membrane] <-> episteryl oleate [lipid particle]. episteryl oleate transport, ER membrane-lipid particle, no gene assigned.
- H2O + episteryl oleate -> H+ + oleate + episterol in the lipid particle. episteryl ester hydrolase (18:1), lipid particle (EC 3.1.1.13), encoded by A0A3F2Y5C9_DEKBR.
- fecosteryl palmitoleate [endoplasmic reticulum membrane] <-> fecosteryl palmitoleate [lipid particle]. fecosteryl palmitoleate transport, ER membrane-lipid particle, no gene assigned.
- H2O + fecosteryl palmitoleate -> fecosterol + H+ + palmitoleate in the lipid particle. fecosteryl ester hydrolase (16:1), lipid particle (EC 3.1.1.13), encoded by A0A3F2Y5C9_DEKBR.
- fecosteryl oleate [endoplasmic reticulum membrane] <-> fecosteryl oleate [lipid particle]. fecosteryl oleate transport, ER membrane-lipid particle, no gene assigned.
- H2O + fecosteryl oleate -> fecosterol + H+ + oleate in the lipid particle. fecosteryl ester hydrolase (18:1), lipid particle (EC 3.1.1.13), encoded by A0A3F2Y5C9_DEKBR.
- lanosteryl palmitoleate [endoplasmic reticulum membrane] <-> lanosteryl palmitoleate [lipid particle]. lanosteryl palmitoleate transport, ER membrane-lipid particle, no gene assigned.
- H2O + lanosteryl palmitoleate -> H+ + palmitoleate + lanosterol in the lipid particle. lanosteryl ester hydrolase (16:1), lipid particle (EC 3.1.1.13), encoded by A0A3F2Y5C9_DEKBR.
- lanosteryl oleate [endoplasmic reticulum membrane] <-> lanosteryl oleate [lipid particle]. lanosteryl oleate transport, ER membrane-lipid particle, no gene assigned.
- H2O + lanosteryl oleate -> H+ + oleate + lanosterol in the lipid particle. lanosteryl ester hydrolase (18:1), lipid particle (EC 3.1.1.13), encoded by A0A3F2Y5C9_DEKBR. MetaNetX MNXR119160.
- zymosteryl palmitoleate [endoplasmic reticulum membrane] <-> zymosteryl palmitoleate [lipid particle]. zymosteryl palmitoleate transport, ER membrane-lipid particle, no gene assigned.
- H2O + zymosteryl palmitoleate -> H+ + zymosterol + palmitoleate in the lipid particle. zymosteryl ester hydrolase (16:1), lipid particle (EC 3.1.1.13), encoded by A0A3F2Y5C9_DEKBR.
- zymosteryl oleate [endoplasmic reticulum membrane] <-> zymosteryl oleate [lipid particle]. zymosteryl oleate transport, ER membrane-lipid particle, no gene assigned.
- H2O + zymosteryl oleate -> H+ + zymosterol + oleate in the lipid particle. zymosteryl ester hydrolase (18:1), lipid particle (EC 3.1.1.13), encoded by A0A3F2Y5C9_DEKBR.
- phosphatidylcholine (1-16:0, 2-16:1) [endoplasmic reticulum membrane] <-> phosphatidylcholine (1-16:0, 2-16:1) [lipid particle]. phosphatidylcholine (1-16:0, 2-16:1) transport, ER membrane-lipid particle, no gene assigned.
- phosphatidylcholine (1-16:1, 2-16:1) [endoplasmic reticulum membrane] <-> phosphatidylcholine (1-16:1, 2-16:1) [lipid particle]. phosphatidylcholine (1-16:1, 2-16:1) transport, ER membrane-lipid particle, no gene assigned.
- phosphatidylcholine (1-18:0, 2-16:1) [endoplasmic reticulum membrane] <-> phosphatidylcholine (1-18:0, 2-16:1) [lipid particle]. phosphatidylcholine (1-18:0, 2-16:1) transport, ER membrane-lipid particle, no gene assigned.
- phosphatidylcholine (1-18:1, 2-16:1) [endoplasmic reticulum membrane] <-> phosphatidylcholine (1-18:1, 2-16:1) [lipid particle]. phosphatidylcholine (1-18:1, 2-16:1) transport, ER membrane-lipid particle, no gene assigned.
- phosphatidylcholine (1-16:0, 2-18:1) [endoplasmic reticulum membrane] <-> phosphatidylcholine (1-16:0, 2-18:1) [lipid particle]. phosphatidylcholine (1-16:0, 2-18:1) transport, ER membrane-lipid particle, no gene assigned.
- phosphatidylcholine (1-16:1, 2-18:1) [endoplasmic reticulum membrane] <-> phosphatidylcholine (1-16:1, 2-18:1) [lipid particle]. phosphatidylcholine (1-16:1, 2-18:1) transport, ER membrane-lipid particle, no gene assigned.
- phosphatidylcholine (1-18:0, 2-18:1) [endoplasmic reticulum membrane] <-> phosphatidylcholine (1-18:0, 2-18:1) [lipid particle]. phosphatidylcholine (1-18:0, 2-18:1) transport, ER membrane-lipid particle, no gene assigned.
- phosphatidylcholine (1-18:1, 2-18:1) [endoplasmic reticulum membrane] <-> phosphatidylcholine (1-18:1, 2-18:1) [lipid particle]. phosphatidylcholine (1-18:1, 2-18:1) transport, ER membrane-lipid particle, no gene assigned.
- 1-acylglycerophosphocholine (16:0) [endoplasmic reticulum membrane] <-> 1-acylglycerophosphocholine (16:0) [lipid particle]. 1-acylglycerophosphocholine (16:0) transport, ER membrane-lipid particle, no gene assigned.
- 1-acylglycerophosphocholine (16:1) [endoplasmic reticulum membrane] <-> 1-acylglycerophosphocholine (16:1) [lipid particle]. 1-acylglycerophosphocholine (16:1) transport, ER membrane-lipid particle, no gene assigned.
- 1-acylglycerophosphocholine (18:0) [endoplasmic reticulum membrane] <-> 1-acylglycerophosphocholine (18:0) [lipid particle]. 1-acylglycerophosphocholine (18:0) transport, ER membrane-lipid particle, no gene assigned.
- 1-acylglycerophosphocholine (18:1) [endoplasmic reticulum membrane] <-> 1-acylglycerophosphocholine (18:1) [lipid particle]. 1-acylglycerophosphocholine (18:1) transport, ER membrane-lipid particle, no gene assigned.
- 1-acylglycerophosphoethanolamine (16:0) [endoplasmic reticulum membrane] <-> 1-acylglycerophosphoethanolamine (16:0) [lipid particle]. 1-acylglycerophosphoethanolamine (16:0) transport, ER membrane-lipid particle, no gene assigned.
- 1-acylglycerophosphoethanolamine (16:1) [endoplasmic reticulum membrane] <-> 1-acylglycerophosphoethanolamine (16:1) [lipid particle]. 1-acylglycerophosphoethanolamine (16:1) transport, ER membrane-lipid particle, no gene assigned.
- 1-acylglycerophosphoethanolamine (18:0) [endoplasmic reticulum membrane] <-> 1-acylglycerophosphoethanolamine (18:0) [lipid particle]. 1-acylglycerophosphoethanolamine (18:0) transport, ER membrane-lipid particle, no gene assigned.
- 1-acylglycerophosphoethanolamine (18:1) [endoplasmic reticulum membrane] <-> 1-acylglycerophosphoethanolamine (18:1) [lipid particle]. 1-acylglycerophosphoethanolamine (18:1) transport, ER membrane-lipid particle, no gene assigned.
- phosphatidate (1-16:0, 2-18:1) [lipid particle] <-> phosphatidate (1-16:0, 2-18:1) [endoplasmic reticulum membrane]. phosphatidate (1-16:0, 2-18:1) transport, lipid particle-ER membrane, no gene assigned.
- phosphatidate (1-16:0, 2-18:1) [endoplasmic reticulum membrane] <-> phosphatidate (1-16:0, 2-18:1) [mitochondrial membrane]. phosphatidate (1-16:0, 2-18:1) transport, ER membrane-mitochondrial membrane, no gene assigned.
- phosphatidate (1-16:0, 2-18:1) [endoplasmic reticulum membrane] <-> phosphatidate (1-16:0, 2-18:1) [Golgi membrane]. phosphatidate (1-16:0, 2-18:1) transport, ER membrane-Golgi membrane, no gene assigned.
- phosphatidate (1-16:0, 2-18:1) + ATP <-> ADP + 1,2-diacylglycerol 3-diphosphate (1-16:0, 2-18:1) in the Golgi membrane. PA kinase (1-16:0, 2-18:1), Golgi membrane, no gene assigned.
- phosphatidate (1-16:0, 2-18:1) [endoplasmic reticulum membrane] <-> phosphatidate (1-16:0, 2-18:1) [vacuolar membrane]. phosphatidate (1-16:0, 2-18:1) transport, ER membrane-vacuolar membrane, no gene assigned.
- phosphatidate (1-16:0, 2-18:1) + ATP <-> ADP + 1,2-diacylglycerol 3-diphosphate (1-16:0, 2-18:1) in the vacuolar membrane. PA kinase (1-16:0, 2-18:1), vacuolar membrane, no gene assigned.
- phosphatidate (1-16:0, 2-18:1) [cell envelope] <-> phosphatidate (1-16:0, 2-18:1) [endoplasmic reticulum membrane]. phosphatidate (1-16:0, 2-18:1) transport, cell envelope-ER membrane, no gene assigned.
- phosphatidate (1-16:0, 2-18:1) [endoplasmic reticulum membrane] -> 0.67494 phosphatidate backbone [endoplasmic reticulum membrane] + 0.256429 C16:0 chain [cytoplasm] + 0.282467 C18:1 chain [cytoplasm]. phosphatidate (1-16:0, 2-18:1) [endoplasmic reticulum membrane] SLIME rxn, no gene assigned. NOTES: pseudo-reaction part of the SLIMEr formalism (PR #112); units in mg/gDWh
- phosphatidate backbone [endoplasmic reticulum membrane] -> phosphatidate backbone [cytoplasm]. phosphatidate transport, no gene assigned. NOTES: pseudo-reaction part of the SLIMEr formalism (PR #112); units in mg/gDWh
- phosphatidate (1-16:1, 2-18:1) [lipid particle] <-> phosphatidate (1-16:1, 2-18:1) [endoplasmic reticulum membrane]. phosphatidate (1-16:1, 2-18:1) transport, lipid particle-ER membrane, no gene assigned.
- phosphatidate (1-16:1, 2-18:1) [endoplasmic reticulum membrane] <-> phosphatidate (1-16:1, 2-18:1) [mitochondrial membrane]. phosphatidate (1-16:1, 2-18:1) transport, ER membrane-mitochondrial membrane, no gene assigned.
- phosphatidate (1-16:1, 2-18:1) [endoplasmic reticulum membrane] <-> phosphatidate (1-16:1, 2-18:1) [Golgi membrane]. phosphatidate (1-16:1, 2-18:1) transport, ER membrane-Golgi membrane, no gene assigned.
- phosphatidate (1-16:1, 2-18:1) + ATP <-> ADP + 1,2-diacylglycerol 3-diphosphate (1-16:1, 2-18:1) in the Golgi membrane. PA kinase (1-16:1, 2-18:1), Golgi membrane, no gene assigned.
- phosphatidate (1-16:1, 2-18:1) [endoplasmic reticulum membrane] <-> phosphatidate (1-16:1, 2-18:1) [vacuolar membrane]. phosphatidate (1-16:1, 2-18:1) transport, ER membrane-vacuolar membrane, no gene assigned.
- phosphatidate (1-16:1, 2-18:1) + ATP <-> ADP + 1,2-diacylglycerol 3-diphosphate (1-16:1, 2-18:1) in the vacuolar membrane. PA kinase (1-16:1, 2-18:1), vacuolar membrane, no gene assigned.
- phosphatidate (1-16:1, 2-18:1) [cell envelope] <-> phosphatidate (1-16:1, 2-18:1) [endoplasmic reticulum membrane]. phosphatidate (1-16:1, 2-18:1) transport, cell envelope-ER membrane, no gene assigned.
- phosphatidate (1-16:1, 2-18:1) [endoplasmic reticulum membrane] -> 0.672924 phosphatidate backbone [endoplasmic reticulum membrane] + 0.254413 C16:1 chain [cytoplasm] + 0.282467 C18:1 chain [cytoplasm]. phosphatidate (1-16:1, 2-18:1) [endoplasmic reticulum membrane] SLIME rxn, no gene assigned. NOTES: pseudo-reaction part of the SLIMEr formalism (PR #112); units in mg/gDWh
- phosphatidate (1-18:0, 2-18:1) [lipid particle] <-> phosphatidate (1-18:0, 2-18:1) [endoplasmic reticulum membrane]. phosphatidate (1-18:0, 2-18:1) transport, lipid particle-ER membrane, no gene assigned.
- phosphatidate (1-18:0, 2-18:1) [endoplasmic reticulum membrane] <-> phosphatidate (1-18:0, 2-18:1) [Golgi membrane]. phosphatidate (1-18:0, 2-18:1) transport, ER membrane-Golgi membrane, no gene assigned.
- phosphatidate (1-18:0, 2-18:1) + ATP <-> ADP + 1,2-diacylglycerol 3-diphosphate (1-18:0, 2-18:1) in the Golgi membrane. PA kinase (1-18:0, 2-18:1), Golgi membrane, no gene assigned.
- phosphatidate (1-18:0, 2-18:1) [endoplasmic reticulum membrane] <-> phosphatidate (1-18:0, 2-18:1) [vacuolar membrane]. phosphatidate (1-18:0, 2-18:1) transport, ER membrane-vacuolar membrane, no gene assigned.
- phosphatidate (1-18:0, 2-18:1) + ATP <-> ADP + 1,2-diacylglycerol 3-diphosphate (1-18:0, 2-18:1) in the vacuolar membrane. PA kinase (1-18:0, 2-18:1), vacuolar membrane, no gene assigned.
- phosphatidate (1-18:0, 2-18:1) [cell envelope] <-> phosphatidate (1-18:0, 2-18:1) [endoplasmic reticulum membrane]. phosphatidate (1-18:0, 2-18:1) transport, cell envelope-ER membrane, no gene assigned.
- phosphatidate (1-18:0, 2-18:1) [endoplasmic reticulum membrane] -> 0.702993 phosphatidate backbone [endoplasmic reticulum membrane] + 0.284483 C18:0 chain [cytoplasm] + 0.282467 C18:1 chain [cytoplasm]. phosphatidate (1-18:0, 2-18:1) [endoplasmic reticulum membrane] SLIME rxn, no gene assigned. NOTES: pseudo-reaction part of the SLIMEr formalism (PR #112); units in mg/gDWh
- phosphatidate (1-18:1, 2-18:1) [lipid particle] <-> phosphatidate (1-18:1, 2-18:1) [endoplasmic reticulum membrane]. phosphatidate (1-18:1, 2-18:1) transport, lipid particle-ER membrane, no gene assigned.
- phosphatidate (1-18:1, 2-18:1) [endoplasmic reticulum membrane] <-> phosphatidate (1-18:1, 2-18:1) [Golgi membrane]. phosphatidate (1-18:1, 2-18:1) transport, ER membrane-Golgi membrane, no gene assigned.
- phosphatidate (1-18:1, 2-18:1) + ATP <-> ADP + 1,2-diacylglycerol 3-diphosphate (1-18:1, 2-18:1) in the Golgi membrane. PA kinase (1-18:1, 2-18:1), Golgi membrane, no gene assigned.
- phosphatidate (1-18:1, 2-18:1) [endoplasmic reticulum membrane] <-> phosphatidate (1-18:1, 2-18:1) [vacuolar membrane]. phosphatidate (1-18:1, 2-18:1) transport, ER membrane-vacuolar membrane, no gene assigned.
- phosphatidate (1-18:1, 2-18:1) + ATP <-> ADP + 1,2-diacylglycerol 3-diphosphate (1-18:1, 2-18:1) in the vacuolar membrane. PA kinase (1-18:1, 2-18:1), vacuolar membrane, no gene assigned.
- phosphatidate (1-18:1, 2-18:1) [cell envelope] <-> phosphatidate (1-18:1, 2-18:1) [endoplasmic reticulum membrane]. phosphatidate (1-18:1, 2-18:1) transport, cell envelope-ER membrane, no gene assigned.
- phosphatidate (1-18:1, 2-18:1) [endoplasmic reticulum membrane] -> 0.700978 phosphatidate backbone [endoplasmic reticulum membrane] + 0.564934 C18:1 chain [cytoplasm]. phosphatidate (1-18:1, 2-18:1) [endoplasmic reticulum membrane] SLIME rxn, no gene assigned. NOTES: pseudo-reaction part of the SLIMEr formalism (PR #112); units in mg/gDWh
- phosphatidyl-L-serine (1-16:0, 2-16:1) [endoplasmic reticulum membrane] <-> phosphatidyl-L-serine (1-16:0, 2-16:1) [mitochondrial membrane]. phosphatidyl-L-serine (1-16:0, 2-16:1) transport, ER membrane-mitochondrial membrane, no gene assigned.
- phosphatidyl-L-serine (1-16:1, 2-16:1) [endoplasmic reticulum membrane] <-> phosphatidyl-L-serine (1-16:1, 2-16:1) [mitochondrial membrane]. phosphatidyl-L-serine (1-16:1, 2-16:1) transport, ER membrane-mitochondrial membrane, no gene assigned.
- phosphatidyl-L-serine (1-18:0, 2-16:1) [endoplasmic reticulum membrane] <-> phosphatidyl-L-serine (1-18:0, 2-16:1) [mitochondrial membrane]. phosphatidyl-L-serine (1-18:0, 2-16:1) transport, ER membrane-mitochondrial membrane, no gene assigned.
- phosphatidyl-L-serine (1-18:1, 2-16:1) [endoplasmic reticulum membrane] <-> phosphatidyl-L-serine (1-18:1, 2-16:1) [mitochondrial membrane]. phosphatidyl-L-serine (1-18:1, 2-16:1) transport, ER membrane-mitochondrial membrane, no gene assigned.
- phosphatidyl-L-serine (1-16:0, 2-18:1) [endoplasmic reticulum membrane] <-> phosphatidyl-L-serine (1-16:0, 2-18:1) [mitochondrial membrane]. phosphatidyl-L-serine (1-16:0, 2-18:1) transport, ER membrane-mitochondrial membrane, no gene assigned.
- phosphatidyl-L-serine (1-16:1, 2-18:1) [endoplasmic reticulum membrane] <-> phosphatidyl-L-serine (1-16:1, 2-18:1) [mitochondrial membrane]. phosphatidyl-L-serine (1-16:1, 2-18:1) transport, ER membrane-mitochondrial membrane, no gene assigned.
- phosphatidyl-L-serine (1-18:0, 2-18:1) [endoplasmic reticulum membrane] <-> phosphatidyl-L-serine (1-18:0, 2-18:1) [mitochondrial membrane]. phosphatidyl-L-serine (1-18:0, 2-18:1) transport, ER membrane-mitochondrial membrane, no gene assigned.
- phosphatidyl-L-serine (1-18:1, 2-18:1) [endoplasmic reticulum membrane] <-> phosphatidyl-L-serine (1-18:1, 2-18:1) [mitochondrial membrane]. phosphatidyl-L-serine (1-18:1, 2-18:1) transport, ER membrane-mitochondrial membrane, no gene assigned.
- phosphatidylethanolamine (1-16:0, 2-16:1) [mitochondrial membrane] <-> phosphatidylethanolamine (1-16:0, 2-16:1) [endoplasmic reticulum membrane]. phosphatidylethanolamine (1-16:0, 2-16:1) transport, mitochondrial membrane-ER membrane, no gene assigned.
- phosphatidylethanolamine (1-16:0, 2-16:1) [endoplasmic reticulum membrane] -> 0.689954 phosphatidylethanolamine backbone [endoplasmic reticulum membrane] + 0.256429 C16:0 chain [cytoplasm] + 0.254413 C16:1 chain [cytoplasm]. phosphatidylethanolamine (1-16:0, 2-16:1) [endoplasmic reticulum membrane] SLIME rxn, no gene assigned. NOTES: pseudo-reaction part of the SLIMEr formalism (PR #112); units in mg/gDWh